Organism: Trueperella bernardiae. Proteins placed by automatic annotation (unreviewed entries).

Sub-pathway: D-fructose 6-phosphate from N-acetylneuraminate
Step 3 of 5: N-acylglucosamine-6-phosphate 2-epimerase (EC 5.1.3.9). Genes: nanE (AQZ59_00855, A0A0W1KL66)
  an N-acyl-D-glucosamine 6-phosphate = an N-acyl-D-mannosamine 6-phosphate [RHEA:23932]

Pathway: N-acetylneuraminate degradation (amino-sugar metabolism) in Trueperella bernardiae.
